One subsystem of Path2Models BMID000000141242, a genome-scale metabolic model of Helicobacter acinonychis (strain Sheeba): 3 reactions and 1 gene.
The model assigns no subsystems; reactions are grouped by the KEGG pathway of their KEGG reaction, so a group may be only a fragment of its pathway. Arrows are two-way because the pipeline did not curate directions.

1. R05657, EC 2.1.1.-
   1-phenanthrol + CH3-R ⇌ L-argininium(1+) + 1-methoxyphenanthrene  (intracellular)
   Genes: rsmD

2. R09180, EC 2.1.1.-
   CH3-R + 1-Hydroxy-6-methoxypyrene ⇌ 1,6-Dimethoxypyrene + L-argininium(1+)  (intracellular)
   Genes: rsmD

3. R09177, EC 2.1.1.-
   H(+) + S-adenosyl-L-homocysteine + 1-Methoxypyrene ⇌ S-adenosyl-L-methionine + 1-Hydroxypyrene  (intracellular)
   Genes: rsmD

Subsystem: Polycyclic aromatic hydrocarbon degradation